AMP biosynthesis via de novo pathway in Pandoraea nosoerga

Class: Purine metabolism. Proteins placed by automatic annotation (unreviewed entries).

Sub-pathway: AMP from IMP
Step 1 of 2: adenylosuccinate synthase (EC 6.3.4.4). Genes: purA (PNO31109_00333, A0A5E4RQK9), purA (PNO31109_03708, A0A5E4X8H2)
  IMP + L-aspartate + GTP = N(6)-(1,2-dicarboxyethyl)-AMP + GDP + phosphate + 2 H(+) [RHEA:15753]
Step 2 of 2: adenylosuccinate lyase (EC 4.3.2.2). Genes: PNO31109_03877 (A0A5E4XH67)
  (2S)-2-[5-amino-1-(5-phospho-beta-D-ribosyl)imidazole-4-carboxamido]succinate = 5-amino-1-(5-phospho-beta-D-ribosyl)imidazole-4-carboxamide + fumarate [RHEA:23920]
  N(6)-(1,2-dicarboxyethyl)-AMP = fumarate + AMP [RHEA:16853]
